EMBL GEMs Ketogulonicigenium robustum SPU B003: TCA cycle
Organism: Ketogulonicigenium robustum SPU B003
3 reactions and 3 genes.
The model file names no subsystems; reactions are grouped by the subsystem or pathway that their identifiers have in BiGG, VMH, KEGG or MetaCyc, so a group may be only a fragment of its pathway.

reaction | equation | compartment | EC | gene rule | PMID
Pyruvate carboxylase | ATP + Bicarbonate + Pyruvate => ADP + H+ + Oxaloacetate + Phosphate | cytosol | 6.4.1.1 | WP_085786398.1 | -
Pyruvate dehydrogenase (dihydrolipoamide dehydrogenase) reversible | Nicotinamide adenine dinucleotide + Dihydrolipoamide => H+ + Nicotinamide adenine dinucleotide - reduced + Lipoamide | cytosol | 1.8.1.4 | WP_085785200.1 or WP_085786376.1 | -
Oxoglutarate dehydrogenase (lipoamide) | 2-Oxoglutarate + H+ + Lipoamide <=> CO2 + S Succinyldihydrolipoamide | cytosol | 1.2.4.2 | - | -

Genes: WP_085786398.1, WP_085785200.1, WP_085786376.1